# Glycine, serine and threonine metabolism - Tumebacillus algifaecis
KEGG pathway tab00260
Organism: Tumebacillus algifaecis (Prokaryotes > Bacteria > Bacilli > Tumebacillus)
Projected from a reference pathway through KEGG orthologs, so not all of it need apply to this organism.
Class: Metabolism > Amino acid metabolism

Glycine cleavage system (module M00621, complete in this genome)
Step 1: Glycine + Lipoylprotein <=> [Protein]-S8-aminomethyldihydrolipoyllysine + CO2 (R03425, EC 1.4.4.2). Catalysed by glycine cleavage system P protein (glycine dehydrogenase) subunit 1: CIG75_08260; glycine cleavage system P protein (glycine dehydrogenase) subunit 2: CIG75_08265.
Step 2: [Protein]-S8-aminomethyldihydrolipoyllysine + Tetrahydrofolate <=> Dihydrolipoylprotein + 5,10-Methylenetetrahydrofolate + Ammonia (R04125, EC 2.1.2.10). Catalysed by glycine cleavage system T protein (aminomethyltransferase): gcvT (CIG75_08255).
Step 3: Dihydrolipoylprotein => Lipoylprotein. Dihydrolipoylprotein + NAD+ <=> Lipoylprotein + NADH + H+ (R03815, EC 1.8.1.4). Catalysed by dihydrolipoyl dehydrogenase: lpdA (CIG75_18065), lpdA (CIG75_08410).
Step 4: From the substrate of step 2: Glycine + Tetrahydrofolate => Ammonia + 5,10-Methylenetetrahydrofolate. Glycine + Tetrahydrofolate + NAD+ <=> 5,10-Methylenetetrahydrofolate + Ammonia + CO2 + NADH + H+ (R01221, EC 1.4.1.27). Catalysed by glycine cleavage system P protein (glycine dehydrogenase) subunit 1: CIG75_08260; glycine cleavage system P protein (glycine dehydrogenase) subunit 2: CIG75_08265; dihydrolipoyl dehydrogenase: lpdA; glycine cleavage system T protein (aminomethyltransferase): gcvT; glycine cleavage system H protein: gcvH (CIG75_09415).

Threonine biosynthesis, aspartate => homoserine => threonine (module M00018, partly present)
Step 1: L-Aspartate => 4-Phospho-L-aspartate. ATP + L-Aspartate <=> ADP + 4-Phospho-L-aspartate (R00480, EC 2.7.2.4). Catalysed by aspartate kinase: CIG75_07720, CIG75_11720.
Step 2: 4-Phospho-L-aspartate => L-Aspartate 4-semialdehyde. L-Aspartate 4-semialdehyde + Orthophosphate + NADP+ <=> 4-Phospho-L-aspartate + NADPH + H+ (R02291, EC 1.2.1.11). Catalysed by aspartate-semialdehyde dehydrogenase: CIG75_11725.
Step 3: L-Aspartate 4-semialdehyde <=> L-Homoserine. L-Homoserine + NAD+ <=> L-Aspartate 4-semialdehyde + NADH + H+ (R01773, EC 1.1.1.3). Catalysed by homoserine dehydrogenase: CIG75_07735. Alternatively: L-Homoserine + NADP+ <=> L-Aspartate 4-semialdehyde + NADPH + H+ (R01775, EC 1.1.1.3). Catalysed by homoserine dehydrogenase: CIG75_07735.
Step 4: L-Homoserine => O-Phospho-L-homoserine. Reaction R01771. No gene is listed for this step.
Step 5: O-Phospho-L-homoserine => L-Threonine. O-Phospho-L-homoserine + H2O <=> L-Threonine + Orthophosphate (R01466, EC 4.2.3.1). Catalysed by threonine synthase: CIG75_07020, CIG75_09240.

Further reactions
* Glycine <=> L-Serine. 5,10-Methylenetetrahydrofolate + Glycine + H2O <=> Tetrahydrofolate + L-Serine (R00945, EC 2.1.2.1). Catalysed by glycine hydroxymethyltransferase: CIG75_01885.
* L-Serine => Pyruvate. L-Serine <=> Pyruvate + Ammonia (R00220, EC 4.3.1.17, 4.3.1.19). Catalysed by L-serine dehydratase: sdaAA (CIG75_12445), sdaAB (CIG75_12450); threonine dehydratase: CIG75_07585.
* L-Threonine <=> Glycine. L-Threonine <=> Glycine + Acetaldehyde (R00751, EC 4.1.2.48). Catalysed by threonine aldolase: CIG75_03445, CIG75_06880, CIG75_06885.
* Glycine <=> L-Allothreonine. L-Allothreonine <=> Glycine + Acetaldehyde (R06171, EC 4.1.2.48). Catalysed by threonine aldolase: CIG75_03445, CIG75_06880, CIG75_06885.
* L-Threonine => 2-Oxobutanoate. L-Threonine <=> 2-Oxobutanoate + Ammonia (R00996, EC 4.3.1.19). Catalysed by threonine dehydratase: CIG75_07585.
* L-Serine => Phosphatidylserine. CDP-diacylglycerol + L-Serine <=> CMP + Phosphatidylserine (R01800, EC 2.7.8.8). Catalysed by CDP-diacylglycerol---serine O-phosphatidyltransferase: pssA (CIG75_19865).
* L-Serine => L-Tryptophan. L-Serine + Indoleglycerol phosphate <=> L-Tryptophan + D-Glyceraldehyde 3-phosphate + H2O (R02722, EC 4.2.1.20). Catalysed by tryptophan synthase alpha chain: CIG75_10885; tryptophan synthase beta chain: trpB (CIG75_10890).
* D-Glycerate => 2-Phospho-D-glycerate. D-Glycerate + ATP <=> 2-Phospho-D-glycerate + ADP (R08572, EC 2.7.1.165). Catalysed by glycerate 2-kinase: CIG75_03570.
* 2-Phospho-D-glycerate <=> 3-Phospho-D-glycerate (R01518, EC 5.4.2.11, 5.4.2.12). Catalysed by 2,3-bisphosphoglycerate-dependent phosphoglycerate mutase: CIG75_17705, CIG75_04510; 2,3-bisphosphoglycerate-independent phosphoglycerate mutase: CIG75_17065; 2,3-bisphosphoglycerate-dependent phosphoglycerate mutase: CIG75_08270.

Modules complete in this genome
* Glycine cleavage system (M00621)
